Organism: Schaalia dentiphila ATCC 17982. Proteins placed by automatic annotation (unreviewed entries).

Sub-pathway: UDP-alpha-D-glucuronate from UDP-alpha-D-glucose
Step 1 of 1: UDP-glucose 6-dehydrogenase (EC 1.1.1.22). Genes: ACTODO_01925 (A7BE24)
  UDP-alpha-D-glucose + 2 NAD(+) + H2O = UDP-alpha-D-glucuronate + 2 NADH + 3 H(+) [RHEA:23596]

Pathway: UDP-alpha-D-glucuronate biosynthesis (nucleotide-sugar biosynthesis) in Schaalia dentiphila ATCC 17982.
